243061.5 (emmamglass/ProbioticsAndWomensHealth): Fatty acid elongation
Organism: Mycobacterium sherrisii
19 reactions and 71 genes.
The model file names no subsystems; reactions are grouped by the subsystem or pathway that their identifiers have in BiGG, VMH, KEGG or MetaCyc, so a group may be only a fragment of its pathway.
The model names genes by KEGG entries, such as mfj:MFLOJ_43380. These are probably homologs, not this organism's own genes.

1. 3-ketoacyl-CoA thiolase (rxn19982_c), EC 2.3.1.16
   3-Oxododecanoyl-CoA + CoA <=> Acetyl-CoA + Decanoyl-CoA  (cytosol)
   Genes: mfj:MFLOJ_43380 or mfj:MFLOJ_21570 or mfj:MFLOJ_15220 or pdx:Psed_4000 or mmal:CKJ54_19175 or mfj:MFLOJ_55850 or mit:OCO_20840 or mfj:MFLOJ_47960

2. Acetyl-Coa C-Acyltransferase, Putative / 3-Ketoacyl-Coa Thiolase, Putative (rxn19980_c), EC 2.3.1.16, 2.3.1.9
   Acetyl-CoA + Butyryl-CoA <=> 3-Oxohexanoyl-CoA + CoA  (cytosol)
   Genes: noo:FE634_01030 or barc:AOA65_0022 or mfj:MFLOJ_50840 or mfj:MFLOJ_50550 or mfj:MFLOJ_40910 or mfj:MFLOJ_05940 or mpa:MAP_0898 or mshg:MSG_00442 or mfj:MFLOJ_44830 or asd:AS9A_0436 or mfj:MFLOJ_43380 or mfj:MFLOJ_21570 or mfj:MFLOJ_15220 or mfj:MFLOJ_07740 or mkn:MKAN_06265 or pdx:Psed_4000 or sjp:SJA_C1-02090 or mfj:MFLOJ_40820 or fre:Franean1_3389 or mshg:MSG_04510 or mmal:CKJ54_12890 or mid:MIP_01433 or mmal:CKJ54_19175 or amyy:YIM_20775 or abs:AZOBR_p270122 or bhz:ACR54_02418 or mfj:MFLOJ_55850 or reh:H16_A2148 or mfj:MFLOJ_47160 or dgi:Desgi_1151 or mit:OCO_20840 or mfj:MFLOJ_47960

3. 3-Hydroxyacyl-Coa Dehydrogenase (C6:0) (rxn34734_c), EC 1.1.1.211, 1.1.1.35
   NADH + H+ + 3-Oxohexanoyl-CoA <=> NAD + (S)-Hydroxyhexanoyl-CoA  (cytosol)
   Genes: cbw:RR42_s3042 or mshg:MSG_04212

4. Enoyl-Coa Hydratase (C6:0) (rxn34728_c), EC 4.2.1.-, 4.2.1.17, 4.2.1.74
   (S)-Hydroxyhexanoyl-CoA <=> H2O + (2E)-Hexenoyl-CoA  (cytosol)
   Genes: myo:OEM_26330 or mfj:MFLOJ_26000 or mye:AB431_01850 or mav:MAV_4951 or mav:MAV_1028 or mfj:MFLOJ_11180 or mshg:MSG_04737 or mfj:MFLOJ_47140 or mid:MIP_01012 or mchi:AN480_04935 or mfj:MFLOJ_26370 or mkn:MKAN_13990 or mfj:MFLOJ_41480 or mmv:MYCMA_0431 or mfj:MFLOJ_17980 or hyz:AXW84_08560 or mfj:MFLOJ_25980 or mfj:MFLOJ_45810 or mfj:MFLOJ_55030 or cdn:BN940_16511 or mshg:MSG_03954 or mfj:MFLOJ_30940 or mpa:MAP_0683 or mkn:MKAN_18175 or mfj:MFLOJ_40860 or mfj:MFLOJ_07420 or mfj:MFLOJ_05350 or dex:HWD60_13890 or sphr:BSY17_3474 or mpa:MAP_1486c or mhas:MHAS_00736 or mcht:MCHIJ_42380 or mfj:MFLOJ_50720 or mshg:MSG_03862 or mfj:MFLOJ_14000 or mshg:MSG_01732 or mshg:MSG_04212 or mfj:MFLOJ_51890

5. 3-ketoacyl-CoA thiolase (rxn19979_c), EC 2.3.1.155, 2.3.1.16
   3-Oxopalmitoyl-CoA + CoA <=> Acetyl-CoA + Myristoyl-CoA  (cytosol)
   Genes: mfj:MFLOJ_43380 or mfj:MFLOJ_21570 or mfj:MFLOJ_15220 or pdx:Psed_4000 or mmal:CKJ54_19175 or mfj:MFLOJ_55850 or mit:OCO_20840 or mfj:MFLOJ_47960

6. Acetyl-Coa C-Acyltransferase, Putative / 3-Ketoacyl-Coa Thiolase, Putative (rxn19989_c), EC 2.3.1.16
   Acetyl-CoA + Hexanoyl-CoA <=> 3-Oxooctanoyl-CoA + CoA  (cytosol)
   Genes: mfj:MFLOJ_43380 or mfj:MFLOJ_21570 or mfj:MFLOJ_15220 or pdx:Psed_4000 or mmal:CKJ54_19175 or mfj:MFLOJ_55850 or mit:OCO_20840 or mfj:MFLOJ_47960

7. 3-Hydroxyacyl-Coa Dehydrogenase (C8:0) (rxn34735_c), EC 1.1.1.211, 1.1.1.35
   NADH + H+ + 3-Oxooctanoyl-CoA <=> NAD + (S)-Hydroxyoctanoyl-CoA  (cytosol)
   Genes: cbw:RR42_s3042 or mshg:MSG_04212

8. Enoyl-Coa Hydratase (C8:0) (rxn34729_c), EC 4.2.1.17, 4.2.1.74
   (S)-Hydroxyoctanoyl-CoA <=> H2O + (2E)-Octenoyl-CoA  (cytosol)
   Genes: myo:OEM_26330 or mfj:MFLOJ_26000 or mye:AB431_01850 or mav:MAV_4951 or mav:MAV_1028 or mfj:MFLOJ_11180 or mshg:MSG_04737 or mfj:MFLOJ_47140 or mid:MIP_01012 or mchi:AN480_04935 or mfj:MFLOJ_26370 or mkn:MKAN_13990 or mfj:MFLOJ_41480 or mmv:MYCMA_0431 or mfj:MFLOJ_17980 or hyz:AXW84_08560 or mfj:MFLOJ_25980 or mfj:MFLOJ_45810 or mfj:MFLOJ_55030 or cdn:BN940_16511 or mshg:MSG_03954 or mfj:MFLOJ_30940 or mpa:MAP_0683 or mkn:MKAN_18175 or mfj:MFLOJ_40860 or mfj:MFLOJ_07420 or mfj:MFLOJ_05350 or dex:HWD60_13890 or sphr:BSY17_3474 or mpa:MAP_1486c or mhas:MHAS_00736 or mcht:MCHIJ_42380 or mfj:MFLOJ_50720 or mshg:MSG_03862 or mfj:MFLOJ_14000 or mshg:MSG_01732 or mshg:MSG_04212 or mfj:MFLOJ_51890

9. 3-ketoacyl-CoA thiolase (rxn19986_c), EC 2.3.1.16
   3-Oxotetradecanoyl-CoA + CoA <=> Acetyl-CoA + Lauroyl-CoA  (cytosol)
   Genes: mfj:MFLOJ_43380 or mfj:MFLOJ_21570 or mfj:MFLOJ_15220 or pdx:Psed_4000 or mmal:CKJ54_19175 or mfj:MFLOJ_55850 or mit:OCO_20840 or mfj:MFLOJ_47960

10. 3-ketoacyl-CoA thiolase (rxn19988_c), EC 2.3.1.16
   3-Oxodecanoyl-CoA + CoA <=> Acetyl-CoA + Octanoyl-CoA  (cytosol)
   Genes: mfj:MFLOJ_43380 or mfj:MFLOJ_21570 or mfj:MFLOJ_15220 or pdx:Psed_4000 or mmal:CKJ54_19175 or mfj:MFLOJ_55850 or mit:OCO_20840 or mfj:MFLOJ_47960

11. (3S)-3-Hydroxyacyl-CoA hydro-lyase (rxn06216_c), EC 4.2.1.-, 4.2.1.134, 4.2.1.17
   (S)-3-Hydroxyacyl-CoA <=> H2O + trans-2-Enoyl-CoA  (cytosol)
   Genes: dex:HWD60_13890

12. 3-Hydroxyacyl-Coa Dehydrogenase (C16:0) (rxn34739_c), EC 1.1.1.211, 1.1.1.35
   NADH + H+ + 3-Oxopalmitoyl-CoA <=> NAD + (S)-3-Hydroxyhexadecanoyl-CoA  (cytosol)
   Genes: cbw:RR42_s3042 or mshg:MSG_04212

13. Enoyl-Coa Hydratase (C16:0) (rxn34733_c), EC 4.2.1.17, 4.2.1.74
   (S)-3-Hydroxyhexadecanoyl-CoA <=> H2O + (2E)-Hexadecenoyl-CoA  (cytosol)
   Genes: myo:OEM_26330 or mfj:MFLOJ_26000 or mye:AB431_01850 or mav:MAV_4951 or mav:MAV_1028 or mfj:MFLOJ_11180 or mshg:MSG_04737 or mfj:MFLOJ_47140 or mid:MIP_01012 or mchi:AN480_04935 or mfj:MFLOJ_26370 or mkn:MKAN_13990 or mfj:MFLOJ_41480 or mmv:MYCMA_0431 or mfj:MFLOJ_17980 or hyz:AXW84_08560 or mfj:MFLOJ_25980 or mfj:MFLOJ_45810 or mfj:MFLOJ_55030 or cdn:BN940_16511 or mshg:MSG_03954 or mfj:MFLOJ_30940 or mpa:MAP_0683 or mkn:MKAN_18175 or mfj:MFLOJ_40860 or mfj:MFLOJ_07420 or mfj:MFLOJ_05350 or dex:HWD60_13890 or sphr:BSY17_3474 or mpa:MAP_1486c or mhas:MHAS_00736 or mcht:MCHIJ_42380 or mfj:MFLOJ_50720 or mshg:MSG_03862 or mfj:MFLOJ_14000 or mshg:MSG_01732 or mshg:MSG_04212 or mfj:MFLOJ_51890

14. 3-Hydroxyacyl-Coa Dehydrogenase (C10:0) (rxn34736_c), EC 1.1.1.211, 1.1.1.35
   NADH + H+ + 3-Oxodecanoyl-CoA <=> NAD + (S)-Hydroxydecanoyl-CoA  (cytosol)
   Genes: cbw:RR42_s3042

15. Enoyl-Coa Hydratase (C10:0) (rxn34730_c), EC 4.2.1.17, 4.2.1.74
   (S)-Hydroxydecanoyl-CoA <=> H2O + (2E)-Decenoyl-CoA  (cytosol)
   Genes: myo:OEM_26330 or mfj:MFLOJ_26000 or mye:AB431_01850 or mav:MAV_4951 or mav:MAV_1028 or mfj:MFLOJ_11180 or mshg:MSG_04737 or mfj:MFLOJ_47140 or mid:MIP_01012 or mchi:AN480_04935 or mfj:MFLOJ_26370 or mkn:MKAN_13990 or mfj:MFLOJ_41480 or mmv:MYCMA_0431 or mfj:MFLOJ_17980 or hyz:AXW84_08560 or mfj:MFLOJ_25980 or mfj:MFLOJ_45810 or mfj:MFLOJ_55030 or cdn:BN940_16511 or mshg:MSG_03954 or mfj:MFLOJ_30940 or mpa:MAP_0683 or mkn:MKAN_18175 or mfj:MFLOJ_40860 or mfj:MFLOJ_07420 or mfj:MFLOJ_05350 or dex:HWD60_13890 or sphr:BSY17_3474 or mpa:MAP_1486c or mhas:MHAS_00736 or mcht:MCHIJ_42380 or mfj:MFLOJ_50720 or mshg:MSG_03862 or mfj:MFLOJ_14000 or mshg:MSG_01732 or mshg:MSG_04212 or mfj:MFLOJ_51890

16. 3-Hydroxyacyl-Coa Dehydrogenase (C12:0) (rxn34737_c), EC 1.1.1.211, 1.1.1.35
   NADH + H+ + 3-Oxododecanoyl-CoA <=> NAD + (S)-3-Hydroxydodecanoyl-CoA  (cytosol)
   Genes: cbw:RR42_s3042 or mshg:MSG_04212

17. Enoyl-Coa Hydratase (C12:0) (rxn34731_c), EC 4.2.1.17, 4.2.1.74
   (S)-3-Hydroxydodecanoyl-CoA <=> H2O + (2E)-Dodecenoyl-CoA  (cytosol)
   Genes: myo:OEM_26330 or mfj:MFLOJ_26000 or mye:AB431_01850 or mav:MAV_4951 or mav:MAV_1028 or mfj:MFLOJ_11180 or mshg:MSG_04737 or mfj:MFLOJ_47140 or mid:MIP_01012 or mchi:AN480_04935 or mfj:MFLOJ_26370 or mkn:MKAN_13990 or mfj:MFLOJ_41480 or mmv:MYCMA_0431 or mfj:MFLOJ_17980 or hyz:AXW84_08560 or mfj:MFLOJ_25980 or mfj:MFLOJ_45810 or mfj:MFLOJ_55030 or cdn:BN940_16511 or mshg:MSG_03954 or mfj:MFLOJ_30940 or mpa:MAP_0683 or mkn:MKAN_18175 or mfj:MFLOJ_40860 or mfj:MFLOJ_07420 or mfj:MFLOJ_05350 or dex:HWD60_13890 or sphr:BSY17_3474 or mpa:MAP_1486c or mhas:MHAS_00736 or mcht:MCHIJ_42380 or mfj:MFLOJ_50720 or mshg:MSG_03862 or mfj:MFLOJ_14000 or mshg:MSG_01732 or mshg:MSG_04212 or mfj:MFLOJ_51890

18. 3-Hydroxyacyl-Coa Dehydrogenase (C14:0) (rxn34738_c), EC 1.1.1.211, 1.1.1.35
   NADH + H+ + 3-Oxotetradecanoyl-CoA <=> NAD + (S)-3-Hydroxytetradecanoyl-CoA  (cytosol)
   Genes: cbw:RR42_s3042 or mshg:MSG_04212

19. Enoyl-Coa Hydratase (C14:0) (rxn34732_c), EC 4.2.1.17, 4.2.1.74
   (S)-3-Hydroxytetradecanoyl-CoA <=> H2O + (2E)-Tetradecenoyl-CoA  (cytosol)
   Genes: myo:OEM_26330 or mfj:MFLOJ_26000 or mye:AB431_01850 or mav:MAV_4951 or mav:MAV_1028 or mfj:MFLOJ_11180 or mshg:MSG_04737 or mfj:MFLOJ_47140 or mid:MIP_01012 or mchi:AN480_04935 or mfj:MFLOJ_26370 or mkn:MKAN_13990 or mfj:MFLOJ_41480 or mmv:MYCMA_0431 or mfj:MFLOJ_17980 or hyz:AXW84_08560 or mfj:MFLOJ_25980 or mfj:MFLOJ_45810 or mfj:MFLOJ_55030 or cdn:BN940_16511 or mshg:MSG_03954 or mfj:MFLOJ_30940 or mpa:MAP_0683 or mkn:MKAN_18175 or mfj:MFLOJ_40860 or mfj:MFLOJ_07420 or mfj:MFLOJ_05350 or dex:HWD60_13890 or sphr:BSY17_3474 or mpa:MAP_1486c or mhas:MHAS_00736 or mcht:MCHIJ_42380 or mfj:MFLOJ_50720 or mshg:MSG_03862 or mfj:MFLOJ_14000 or mshg:MSG_01732 or mshg:MSG_04212 or mfj:MFLOJ_51890

Genes: myo:OEM_26330, mfj:MFLOJ_26000, mye:AB431_01850, mav:MAV_4951, mav:MAV_1028, mfj:MFLOJ_11180, mshg:MSG_04737, mfj:MFLOJ_47140, mid:MIP_01012, mchi:AN480_04935, mfj:MFLOJ_26370, mkn:MKAN_13990, mfj:MFLOJ_41480, mmv:MYCMA_0431, mfj:MFLOJ_17980, hyz:AXW84_08560, mfj:MFLOJ_25980, mfj:MFLOJ_45810, mfj:MFLOJ_55030, cdn:BN940_16511, mshg:MSG_03954, mfj:MFLOJ_30940, mpa:MAP_0683, mkn:MKAN_18175, mfj:MFLOJ_40860, mfj:MFLOJ_07420, mfj:MFLOJ_05350, dex:HWD60_13890, sphr:BSY17_3474, mpa:MAP_1486c, mhas:MHAS_00736, mcht:MCHIJ_42380, mfj:MFLOJ_50720, mshg:MSG_03862, mfj:MFLOJ_14000, mshg:MSG_01732, mshg:MSG_04212, mfj:MFLOJ_51890, noo:FE634_01030, barc:AOA65_0022, mfj:MFLOJ_50840, mfj:MFLOJ_50550, mfj:MFLOJ_40910, mfj:MFLOJ_05940, mpa:MAP_0898, mshg:MSG_00442, mfj:MFLOJ_44830, asd:AS9A_0436, mfj:MFLOJ_43380, mfj:MFLOJ_21570, mfj:MFLOJ_15220, mfj:MFLOJ_07740, mkn:MKAN_06265, pdx:Psed_4000, sjp:SJA_C1-02090, mfj:MFLOJ_40820, fre:Franean1_3389, mshg:MSG_04510, mmal:CKJ54_12890, mid:MIP_01433, mmal:CKJ54_19175, amyy:YIM_20775, abs:AZOBR_p270122, bhz:ACR54_02418, mfj:MFLOJ_55850, reh:H16_A2148, mfj:MFLOJ_47160, dgi:Desgi_1151, mit:OCO_20840, mfj:MFLOJ_47960, cbw:RR42_s3042